L-arabinose degradation via L-ribulose in Microbacterium sorbitolivorans

Class: Carbohydrate degradation. Proteins placed by automatic annotation (unreviewed entries).

Sub-pathway: D-xylulose 5-phosphate from L-arabinose (bacterial route)
Step 1 of 3: L-arabinose isomerase (EC 5.3.1.4). Genes: araA (DTO57_01355, A0A367Y639)
  beta-L-arabinopyranose = L-ribulose [RHEA:14821]
